Organism: Rattus norvegicus (translated from human by orthology)
Evidence: text mining, prediction, high-throughput screens or automatic expansion of pathway diagrams; not curated as such by hand

Text-mined or predicted regulation:
1. Transcription factors without a cited paper, each regulates transcription of [this gene product]: A0A8I5ZMQ8, Egr1, Fos, Foxa1, Hnf4a, Mitf, Tfap2c [PAZAR, DoRothEA confidence D]; A6HB98, Sox10 [ReMap, DoRothEA confidence D]; A6IHU9 [ARACNe-GTEx, PAZAR, DoRothEA confidence D]

Target: A6I8C1
Identifier: A6I8C1